External stimuli response > drought > stomatal closure signalling > histone methylase (CAU1/PRMT5)
Amborella trichopoda, MapMan bin assignment (PLAZA 5.0)

Identifier: 26.5.1.1
Parent bin: External stimuli response > drought > stomatal closure signalling

Genes assigned to this bin (1):
- ATR0626G195
